# Basal transcription factors - Lolium rigidum (rigid ryegrass)
KEGG pathway lrd03022
Organism: Lolium rigidum (rigid ryegrass) (Eukaryotes > Plants > Monocots > Grass family)
Projected from a reference pathway through KEGG orthologs, so not all of it need apply to this organism.
Class: Genetic Information Processing > Transcription

Genes:
  124706671: cyclin-dependent kinase D-1 [K02202; EC 2.7.11.22, 2.7.11.23]
  124707803: cyclin-dependent kinase D-1-like [K02202; EC 2.7.11.22, 2.7.11.23]
  124652779: TATA-box-binding protein 2 [K03120]
  124703889: TATA-box-binding protein 2 [K03120]
  124705918: TATA-box-binding protein 2 [K03120]
  124708544: TATA-box-binding protein 2-like isoform X1 [K03120]
  124649546: transcription initiation factor IIA subunit 2 [K03123]
  124694863: plant-specific TFIIB-related protein 1-like [K03124]
  124694917: plant-specific TFIIB-related protein 1-like [K03124]
  124698966: transcription initiation factor TFIID subunit 1 [K03125; EC 2.3.1.48, 2.7.11.1]
  124666052: transcription initiation factor TFIID subunit 12b isoform X1 [K03126]
  124680506: transcription initiation factor TFIID subunit 12b-like [K03126]
  124678523: transcription initiation factor TFIID subunit 13-like [K03127]
  124654575: transcription initiation factor TFIID subunit 2-like isoform X1 [K03128]
  124702707: transcription initiation factor TFIID subunit 4b-like [K03129]
  124702911: transcription initiation factor TFIID subunit 4b-like [K03129]
  124653497: transcription initiation factor TFIID subunit 10-like [K03134]
  124675019: uncharacterized protein LOC124675019 [K03136]
  124695211: transcription initiation factor IIF subunit alpha-like [K03138]
  124707342: general transcription factor IIF subunit 2-like [K03139; EC 5.6.2.-]
  124662071: general transcription and DNA repair factor IIH subunit TFB1-1-like isoform X1 [K03141]
  124665541: general transcription and DNA repair factor IIH subunit TFB1-1-like [K03141]
  124686940: general transcription and DNA repair factor IIH subunit TFB1-1-like isoform X1 [K03141]
  124674707: general transcription factor IIH subunit 2 [K03142]
  124686065: general transcription and DNA repair factor IIH subunit TFB4-like [K03143]
  124689641: general transcription and DNA repair factor IIH subunit TFB4-like [K03143]
  124674098: general transcription and DNA repair factor IIH subunit TFB2-like [K03144]
  124675616: general transcription and DNA repair factor IIH subunit TFB2-like [K03144]
  124700475: cyclin-H1-1-like [K06634]
  124701232: cyclin-H1-1-like [K06634]
  124705508: cyclin-H1-1-like [K06634]
  124706459: cyclin-H1-1-like [K06634]
  124670051: uncharacterized protein LOC124670051 [K10842]
  124670069: uncharacterized protein LOC124670069 [K10842]
  124660627: general transcription and DNA repair factor IIH helicase subunit XPB1-like [K10843; EC 5.6.2.4]
  124660880: general transcription and DNA repair factor IIH helicase subunit XPB1-like [K10843; EC 5.6.2.4]
  124648908: general transcription and DNA repair factor IIH helicase subunit XPD-like [K10844; EC 5.6.2.3]
  124697960: general transcription and DNA repair factor IIH helicase subunit XPD-like [K10844; EC 5.6.2.3]
  124708217: general transcription and DNA repair factor IIH subunit TFB5-like [K10845]
  124708316: general transcription and DNA repair factor IIH subunit TFB5-like [K10845]
